Organism: Arcanobacterium buesumense. Proteins placed by automatic annotation (unreviewed entries).

Other members. Genes: efp (HC352_04040, A0A6H2EK74)

Pathway: polypeptide chain elongation (protein biosynthesis) in Arcanobacterium buesumense.
